MapMan bin: Protein biosynthesis > mRNA quality control > NGD No-Go Decay > Ribosome-associated Quality Control (RQC) complex > component RQC1
Species: Carpinus fangiana
Database: MapMan bin assignment (PLAZA 5.0)
Identifier: 17.3.3.2.2
Parent bin: Protein biosynthesis > mRNA quality control > NGD No-Go Decay > Ribosome-associated Quality Control (RQC) complex

Genes assigned to this bin (2):
- Cfa022788
- Cfa003709
